# RNA biosynthesis > RNA polymerase II-dependent transcription > transcription co-activation > TAF module shared with SAGA/TFIId complexes > component TAF12

Organism: Glycine max
Source: MapMan bin assignment (PLAZA 5.0)

Genes assigned to this bin (4):
- LOC100781682 (transcription initiation factor TFIID subunit 12)
- LOC100787779 (transcription initiation factor TFIID subunit 12)
- LOC100783017 (transcription initiation factor TFIID subunit 12b)
- Glyma.16G007032

Identifier: 15.3.4.1.5
Parent bin: RNA biosynthesis > RNA polymerase II-dependent transcription > transcription co-activation > TAF module shared with SAGA/TFIId complexes
